RNA processing > organelle machinery > ribonuclease activities > endoribonuclease (YbeY)
Secale cereale, MapMan bin assignment (PLAZA 5.0)

Identifier: 16.11.1.9
Parent bin: RNA processing > organelle machinery > ribonuclease activities

Genes assigned to this bin (2):
- GWHGASIY015843
- GWHGASIY011368
